One subsystem of AGORA2 Enterococcus faecium ERR2221317, a genome-scale metabolic model of Enterococcus faecium ERR2221317, version 2.01: 4 reactions and 5 genes.

1. Ferroxidase, EC 1.16.3.1
   4 Fe2+ + 4 proton + O2 => 4 Fe3+ + 2 Water  (cytosol)
   Genes: ERR2221317.contigs.RAST.CDS.520 or ERR2221317.contigs.RAST.CDS.979

2. GTP diphosphokinase, EC 2.7.6.5
   ATP + GTP => AMP + Guanosine 3-diphosphate 5-triphosphate + proton  (cytosol)
   Genes: ERR2221317.contigs.RAST.CDS.568 or ERR2221317.contigs.RAST.CDS.589

3. Riboflavin Kinase, EC 2.7.1.26
   ATP + Riboflavin => ADP + FMN + proton  (cytosol)
   Genes: ERR2221317.contigs.RAST.CDS.754 and ERR2221317.contigs.RAST.CDS.754

4. FMN Adenylyltransferase, EC 2.7.7.2
   ATP + FMN + proton => Flavin adenine dinucleotide oxidized + Diphosphate  (cytosol)
   Genes: ERR2221317.contigs.RAST.CDS.754 and ERR2221317.contigs.RAST.CDS.754

Subsystem: Vitamin B2 metabolism